DNA damage response > nucleotide excision repair (NER) > multi-functional TFIIh complex > CAK kinase module > scaffolding subunit TFB3
Musa acuminata, MapMan bin assignment (PLAZA 5.0)

Identifier: 14.6.3.1.1
Parent bin: DNA damage response > nucleotide excision repair (NER) > multi-functional TFIIh complex > CAK kinase module

Genes assigned to this bin (2):
- Ma02_g24270
- Ma06_g11530
